Organism: Ascidiaceihabitans donghaensis. Proteins placed by automatic annotation (unreviewed entries).

Sub-pathway: L-seryl-tRNA(Sec) from L-serine and tRNA(Sec)
Step 1 of 1: serine--tRNA ligase (EC 6.1.1.11). Genes: serS (ASD8599_01542, A0A2R8BCQ8)
  tRNA(Ser) + L-serine + ATP = L-seryl-tRNA(Ser) + AMP + diphosphate + H(+) [RHEA:12292]
  tRNA(Sec) + L-serine + ATP = L-seryl-tRNA(Sec) + AMP + diphosphate + H(+) [RHEA:42580]

Pathway: selenocysteinyl-tRNA(Sec) biosynthesis (aminoacyl-trna biosynthesis) in Ascidiaceihabitans donghaensis.
